MapMan bin: Cytoskeleton organisation > microtubular network
Species: Trifolium pratense
Database: MapMan bin assignment (PLAZA 5.0)
Identifier: 20.1
Parent bin: Cytoskeleton organisation
Child terms with annotated genes: Cytoskeleton organisation > microtubular network > alpha-beta-Tubulin heterodimer (15); Cytoskeleton organisation > microtubular network > microtubule Tubulin heterodimer formation (26); Cytoskeleton organisation > microtubular network > Kinesin microtubule-based motor protein activities (54); Cytoskeleton organisation > microtubular network > microtubule dynamics (25)

Cytoskeleton organisation > microtubular network > alpha-beta-Tubulin heterodimer (15):
TPR.G12331 TPR.G12939 TPR.G1446 TPR.G21133 TPR.G22429 TPR.G24354 TPR.G24721 TPR.G26979 TPR.G27834 TPR.G30370 TPR.G34551 TPR.G5885 TPR.G8220 TPR.G8227 TPR.G9138

Cytoskeleton organisation > microtubular network > microtubule Tubulin heterodimer formation (26):
TPR.G10485, TPR.G12609, TPR.G14295, TPR.G15791, TPR.G16719, TPR.G1704, TPR.G21543, TPR.G23393, TPR.G24839, TPR.G25828, TPR.G26027, TPR.G28978, TPR.G29632, TPR.G29775, TPR.G29891, TPR.G33802, TPR.G33956, TPR.G35592, TPR.G35787, TPR.G36528, TPR.G40218, TPR.G4706, TPR.G5733, TPR.G5778, TPR.G5939,
TPR.G9231

Cytoskeleton organisation > microtubular network > Kinesin microtubule-based motor protein activities (54):
- TPR.G33746
- TPR.G34715
- TPR.G25906
- TPR.G36732
- TPR.G9609
- TPR.G13700
- TPR.G19561
- TPR.G13004
- TPR.G6308
- TPR.G2588
- TPR.G17948
- TPR.G3751
- TPR.G4421
- TPR.G8149
- TPR.G30290
- TPR.G23002
- TPR.G2343
- TPR.G12513
- TPR.G40034
- TPR.G23077
- TPR.G18240
- TPR.G12809
- TPR.G17736
- TPR.G31722
- TPR.G37194
- TPR.G14586
- TPR.G34552
- TPR.G22383
- TPR.G1294
- TPR.G3224
- TPR.G30046
- TPR.G14268
- TPR.G27941
- TPR.G14773
- TPR.G32177
- TPR.G1901
- TPR.G32663
- TPR.G13913
- TPR.G29484
- TPR.G11605
- TPR.G4215
- TPR.G18094
- TPR.G16212
- TPR.G11836
- TPR.G33983
- TPR.G1608
- TPR.G2787
- TPR.G23361
- TPR.G14602
- TPR.G10071
- TPR.G28760
- TPR.G32706
- TPR.G33202
- TPR.G26941

Cytoskeleton organisation > microtubular network > microtubule dynamics (25):
TPR.G11958, TPR.G13569, TPR.G15675, TPR.G16159, TPR.G16257, TPR.G16589, TPR.G17781, TPR.G21246, TPR.G24467, TPR.G25803, TPR.G26799, TPR.G26873, TPR.G27196, TPR.G27714, TPR.G30247, TPR.G3101, TPR.G34245, TPR.G34436, TPR.G34738, TPR.G36939, TPR.G37430, TPR.G588, TPR.G6594, TPR.G6941, TPR.G7853
